EMBL GEMs Spirochaeta africana DSM 8902: genome-scale metabolic model of Spirochaeta africana DSM 8902
Built automatically with CarveMe from the RefSeq genome (Machado et al. 2018, PMID 30192979).

The model has 1303 reactions, 976 metabolites and 576 genes. Metabolites by compartment: cytosol 684, periplasm 165, extracellular space 127.
The model file names no subsystems; reactions are grouped by the subsystem or pathway that their identifiers have in BiGG, VMH, KEGG or MetaCyc, so a group may be only a fragment of its pathway.

Subsystems (reactions, genes):
- Exchange and demand reactions: 124, 0
- Cell Envelope Biosynthesis: 113, 33
- Glycerophospholipid metabolism: 103, 15
- Transport, Inner Membrane: 93, 44
- Nucleotide Salvage Pathway: 80, 50
- Alternate Carbon Metabolism: 68, 59
- Transport, Outer Membrane Porin: 65, 3
- Cofactor and Prosthetic Group Biosynthesis: 64, 48
- Transport: 49, 59
- Membrane Lipid Metabolism: 31, 13
- Murein Recycling: 27, 11
- Transport, extracellular: 27, 13
- Glycolysis / Gluconeogenesis: 24, 27
- Purine and Pyrimidine Biosynthesis: 22, 23
- Inorganic Ion Transport and Metabolism: 22, 19
- Arginine and proline metabolism: 20, 17
- Tyrosine, Tryptophan, and Phenylalanine Metabolism: 19, 23
- Reactions with no subsystem: 18, 16
- Valine, leucine, and isoleucine metabolism: 16, 13
- Methionine Metabolism: 15, 12
- Lipopolysaccharide Biosynthesis / Recycling: 14, 2
- Pentose phosphate pathway: 13, 14
- Amino Acid Metabolism: 11, 9
- Pyruvate metabolism: 11, 12
- Threonine and Lysine Metabolism: 11, 9
- Histidine metabolism: 11, 10
- Murein Biosynthesis: 11, 8
- PHAs Metabolism: 10, 1
- Cysteine Metabolism: 10, 11
- Amino acids and related molecules: 10, 6
- Transport, Outer Membrane: 9, 3
- Folate Metabolism: 9, 4
- Citric Acid Cycle: 8, 8
- Alanine and Aspartate Metabolism: 8, 11
- Galactose metabolism: 6, 2
- Glycine and Serine Metabolism: 6, 5
- Lysine metabolism: 6, 2
- Energy Metabolism: 6, 7
- Oxidative Phosphorylation: 6, 11
- Glutamate metabolism: 6, 6
- 4 hydroxyphenylacetate catabolism: 5, 1
- Nitrogen metabolism: 5, 3
- Carbohydrates and related molecules: 5, 3
- Anaplerotic Reactions: 5, 5
- NAD Metabolism: 5, 3
- Pyrimidine metabolism: 4, 4
- Fatty Acid Metabolism: 4, 0
- Starch metabolism: 3, 2
- Glycine, serine and threonine metabolism: 3, 2
- Starch and sucrose metabolism: 3, 6
- Sterol Biosynthesis: 3, 2
- Fatty acid activation: 3, 3
- Glycine, serine, alanine, and threonine metabolism: 3, 3
- Tyrosine metabolism: 2, 0
- Nucleotide Metabolism: 2, 2
- Methylglyoxal Metabolism: 2, 2
- Aromatic Compound degradation: 2, 0
- Nucleotides: 2, 1
- Folate biosynthesis: 2, 1
- Riboflavin metabolism: 2, 3
- Polyprenyl Metabolism: 2, 1
- Glucan Metabolism: 2, 2
- Laminarine Metabolism: 2, 2
- Membrane bioenergetics: 2, 1
- Biomass and maintenance functions: 2, 3
- Gluconeogenesis: 2, 2
- Central Metabolism: 2, 2
- Xylan Metabolism: 2, 1
- Aromatic Compounds Degradation, B Ketoadipate pathway: 1, 0
- Benzoate degradation: 1, 1
- Aminosugars metabolism: 1, 0
- Propanoate metabolism: 1, 0
- Pyruvate Met: 1, 1
- IMP Biosynthesis: 1, 2
- Glycerolipid metabolism: 1, 3
- 1 2 Propanediol Catabolism: 1, 1
- Other Amino Acid Metabolism: 1, 2
- Lysine biosynthesis: 1, 1
- Pyrimidine catabolism: 1, 2
- Fatty Acid Degradation: 1, 3
- One carbon pool by folate: 1, 0
- Glyoxylate Metabolism: 1, 0
- Glycogen Metabolism: 1, 1
- Nitrite metabolism: 1, 1
- Butanoate metabolism: 1, 1
- Channel-type facilitator: 1, 3
- Inositol phosphate metabolism: 1, 0
- Nicotinate and nicotinamide metabolism: 1, 1
- Purine metabolism: 1, 1
- Other: 1, 0
- Nitrate Reduction Pathway: 1, 0
- TCA cycle: 1, 1
- Respiration: 1, 1
- Nucleotides and nucleic acids: 1, 1
- Raffinose Metabolism: 1, 1
- Alternate Carbon source: 1, 1
- Fructose and mannose metabolism: 1, 1
- Secondary transporters: 1, 1
- Glycogen and sucrose metabolism: 1, 0
- Alanine, aspartate and glutamate metabolism: 1, 0
- Oxidoreduction of electron transfer metabolites: 1, 0
- FUM transport: 1, 0
- Sulfur Cysteine and methionine metabolism: 1, 0
- Cofactor and Prosthetic Group Metabolism: 1, 3
- ATP-driven transport: 1, 0
- Nucleotide interconversion: 1, 0
- Tryptophan metabolism: 1, 3
- Aminosugar metabolism: 1, 0

Biomass reaction Biomass reaction: 0.000215957 10-Formyltetrahydrofolate + 0.497466 L-Alanine + 0.000215957 S-Adenosyl-L-methionine + 0.286451 L-Arginine + 0.233442 L-Asparagine + 0.233442 L-Aspartate + 52.4155 ATP + 0.00504062 Calcium + 0.00504062 Chloride + 0.000557809 Coenzyme A + 9.68419e-05 Co2+ + 0.129292 CTP + 0.000686609 Cu2+ + 0.0886878 L-Cysteine + 0.0253397 DATP + 0.0261638 DCTP + 0.0261638 DGTP + 0.0253397 DTTP + 0.000215957 Flavin adenine dinucleotide oxidized + 0.00650293 Fe2+ + 0.00756142 Fe3+ + 0.254849 L-Glutamine + 0.254849 L-Glutamate + 0.59329 Glycine + 0.208303 GTP + 47.0666 H2O + 0.0917461 L-Histidine + 0.281354 L-Isoleucine + 0.189029 Potassium + 0.436303 L-Leucine + 0.332324 L-Lysine + 0.148832 L-Methionine + 0.00840103 Magnesium + 0.000215957 5,10-Methylenetetrahydrofolate + 0.000669178 Mn2+ + 9.68419e-05 Menaquinol 8 + 0.00177318 Nicotinamide adenine dinucleotide + 0.000432883 Nicotinamide adenine dinucleotide phosphate + 0.179414 L-Phenylalanine + 0.214074 L-Proline + 0.000215957 Pyridoxal 5'-phosphate + 0.000215957 Riboflavin + 0.208977 L-Serine + 0.004201 Sulfate + 0.000215957 5,6,7,8-Tetrahydrofolate + 0.000215957 Thiamine diphosphate + 0.245675 L-Threonine + 0.0550478 L-Tryptophan + 0.133541 L-Tyrosine + 0.0968419 Undecaprenyl-diphospho-N-acetylmuramoyl-(N-acetylglucosamine)-L-ala-D-glu-meso-2,6-diaminopimeloyl-D-ala-D-ala + 0.139553 UTP + 0.409798 L-Valine + 0.000330231 Zinc => 52.2462 ADP + 52.2462 H+ + 52.242 Phosphate + 0.749462 Diphosphate